Riboflavin metabolism in Lactobacillus sp.
Subsystem of Lactobacillus sp. Marseille-P3519 strain Marseille-P3519 (Tjmoutinho/Lactobacillus), a genome-scale metabolic model of Lactobacillus sp.. It holds 3 reactions and 2 genes.
The model file names no subsystems; reactions are grouped by the subsystem or pathway that their identifiers have in BiGG, VMH, KEGG or MetaCyc, so a group may be only a fragment of its pathway.

reaction | equation | compartment | EC | gene rule | PMID
rxn05040_c: D-ribulose 5-phosphate formate-lyase (L-3,4-dihydroxybutan-2-one 4-phosphate-forming) | D-Ribulose5-phosphate => Formate + H+ + 3-4-dihydroxy-2-butanone4-phosphate | cytosol | 4.1.99.12 | 1926284_._3_._peg_._511 | -
rxn00392_c: ATP:riboflavin 5'-phosphotransferase | ATP + Riboflavin <=> ADP + FMN + H+ | cytosol | 2.7.1.26 | 1926284_._3_._peg_._1308 and 1926284_._3_._peg_._1308 | -
rxn00122_c: ATP:FMN adenylyltransferase | ATP + FMN => PPi + FAD | cytosol | 2.7.7.2 | 1926284_._3_._peg_._1308 and 1926284_._3_._peg_._1308 | -